Organism: Digitaria exilis
Source: MapMan bin assignment (PLAZA 5.0)

Genes assigned to this bin (2):
- Dexi5A01G0005380
- Dexi5B01G0005810

MapMan bin: Photosynthesis > photophosphorylation > photosystem II > photosynthetic acclimation > regulatory phosphorylation > phosphatase (PBCP)
Identifier: 1.1.1.5.1.4
Parent bin: Photosynthesis > photophosphorylation > photosystem II > photosynthetic acclimation > regulatory phosphorylation
